EMBL GEMs Sphingomonas azotifigens NBRC 15497: Lipids
Organism: Sphingomonas azotifigens NBRC 15497
5 reactions and 4 genes.
The model file names no subsystems; reactions are grouped by the subsystem or pathway that their identifiers have in BiGG, VMH, KEGG or MetaCyc, so a group may be only a fragment of its pathway.

1. Acetyl CoA C acyltransferase  decanoyl CoA (ACACT5r_1), EC 2.3.1.16
   Acetyl-CoA + Decanoyl CoA <=> 3-Oxododecanoyl-CoA + CoA  (cytosol)
   Genes: WP_084581629.1

2. Acetyl CoA C acyltransferase  dodecanoyl CoA (ACACT6r_1)
   Acetyl-CoA + Dodecanoyl CoA n C120CoA <=> 3-Oxotetradecanoyl-CoA + CoA  (cytosol)
   Genes: WP_084581629.1

3. Acyl CoA dehydrogenase  2 methylbutnoyl CoA (ACOAD20), EC 1.3.99.2
   O2 + 2 2-Methylbutanoyl-CoA => 2 H2O + 2 Trans-2-Methylbut-2-enoyl-CoA  (cytosol)
   Genes: WP_084582284.1 or WP_084582827.1

4. Acyl CoA dehydrogenase  decanoyl CoA (ACOAD4_1), EC 1.1.1, 1.3.99.3
   NAD+ + Decanoyl CoA <=> Trans-Dec-2-enoyl-CoA + H+ + NADH  (cytosol)
   Genes: WP_084581265.1

5. Acyl CoA dehydrogenase  dodecanoyl CoA (ACOAD5_1)
   NAD+ + Dodecanoyl CoA n C120CoA <=> H+ + NADH + Trans Dodec 2 enoyl CoA  (cytosol)
   Genes: WP_084581265.1